Organism: Corynebacterium poyangense. Proteins placed by automatic annotation (unreviewed entries).

Other members. Genes: GP475_00870 (A0A7H0SLC1)

Pathway: cell wall polysaccharide biosynthesis (cell wall biogenesis) in Corynebacterium poyangense.
